One subsystem of 2799636.3 (emmamglass/ProbioticsAndWomensHealth), a genome-scale metabolic model of Catonella massiliensis: 11 reactions and 14 genes.
The model file names no subsystems; reactions are grouped by the subsystem or pathway that their identifiers have in BiGG, VMH, KEGG or MetaCyc, so a group may be only a fragment of its pathway.
The model names genes by KEGG entries, such as rto:RTO_26510. These are probably homologs, not this organism's own genes.

1. Coproporphyrinogen-Iii:S-Adenosyl-L-Methionine Oxidoreductase(Decarboxylating), EC 1.3.98.3, 1.3.99.22
   CoproporphyrinogenIII + 2 S-Adenosyl-L-methionine ⇌ 2 L-Methionine + ProtoporphyrinogenIX + 2 5'-Deoxyadenosine + 2 CO2  (cytosol)
   Genes: rto:RTO_26510 or sphz:E3D81_15310 or bcoh:BC6307_03860

2. Protoporphyrinogen Oxidase, EC 1.3.3.4
   3 O2 + ProtoporphyrinogenIX ⇌ 3 H2O2 + Protoporphyrin  (cytosol)

3. Magnesium-protoporphyrin IX chelatase, EC 6.6.1.1
   Mg + Protoporphyrin + H2O + ATP ⇌ Mg-protoporphyrin IX + ADP + Phosphate + 3 H+  (cytosol)
   Genes: nno:NONO_c55210

4. Anaerobic Cobalt Chelatase, EC 4.99.1.3
   Co2+ + Sirohydrochlorin ⇌ Cobalt-precorrin 2 + 2 H+  (cytosol)
   Genes: lgo:JCM16774_2166 or kal:KALB_1452

5. S-Adenosyl-L-Methionine:Cobalt-Precorrin-5B (C1)-Methyltransferase, EC 2.1.1.195
   Cobalt-precorrin 5B + S-Adenosyl-L-methionine ⇌ Cobalt-precorrin 6 + S-Adenosyl-homocysteine + H+  (cytosol)
   Genes: fpa:FPR_29210 or fpr:FP2_02770 or pth:PTH_0951

6. S-Adenosyl-L-methionine:precorrin-3B C17-methyltransferase, EC 2.1.1.131
   Precorrin 3B + S-Adenosyl-L-methionine ⇌ Precorrin 4 + S-Adenosyl-homocysteine + 2 H+  (cytosol)
   Genes: fva:FV113G1_14560

7. precorrin-3B C17-methyltransferase, EC 2.1.1.131
   Cobalt-precorrin 3 + S-Adenosyl-L-methionine ⇌ Cobalt-precorrin 4 + S-Adenosyl-homocysteine + H+  (cytosol)
   Genes: fva:FV113G1_14560

8. Atp-Dependent Ferredoxin:Protochlorophyllide-A 7,8-Oxidoreductase, EC 1.18.-.-, 1.3.7.7
   Protochlorophyllide + H2O + ATP + H+ ⇌ Chlorophyllide + ADP + Phosphate  (cytosol)
   Genes: prs:B9H02_10080

9. Hydroxymethylbilane hydro-lyase(cyclizing), EC 4.2.1.75
   Hydroxymethylbilane ⇌ UroporphyrinogenIII + H2O  (cytosol)
   Genes: ial:IALB_0540

10. CobT, EC 2.4.2.21
   Dimethylbenzimidazole + Nicotinate ribonucleotide ⇌ H+ + Niacin + alpha-Ribazole 5'-phosphate  (cytosol)
   Genes: bpl:BURPS1106A_1037

11. alpha-ribazole 5-phosphate phosphatase, EC 3.1.3.73
   alpha-Ribazole 5'-phosphate + H2O → alpha-Ribazole + Phosphate  (cytosol)
   Genes: thep:DYI95_010310

Genes: thep:DYI95_010310, rto:RTO_26510, sphz:E3D81_15310, bcoh:BC6307_03860, lgo:JCM16774_2166, kal:KALB_1452, fpa:FPR_29210, fpr:FP2_02770, pth:PTH_0951, prs:B9H02_10080, fva:FV113G1_14560, ial:IALB_0540, bpl:BURPS1106A_1037, nno:NONO_c55210

Subsystem: Porphyrin and chlorophyll metabolism